Organism: Chaetomium globosum CBS 148.51. Proteins placed by automatic annotation (unreviewed entries).

Sub-pathway: lanosterol from farnesyl diphosphate
Step 1 of 3: squalene synthase (EC 2.5.1.21). Genes: CHGG_10866 (Q2GMD8)
  2 (2E,6E)-farnesyl diphosphate + NADPH + H(+) = squalene + 2 diphosphate + NADP(+) [RHEA:32295]
  2 (2E,6E)-farnesyl diphosphate + NADH + H(+) = squalene + 2 diphosphate + NAD(+) [RHEA:32299]
Step 2 of 3: squalene monooxygenase (EC 1.14.14.17). Genes: CHGG_04758 (Q2H0D8)
  squalene + reduced [NADPH--hemoprotein reductase] + O2 = (S)-2,3-epoxysqualene + oxidized [NADPH--hemoprotein reductase] + H2O + H(+) [RHEA:25282]

Pathway: lanosterol biosynthesis (terpene metabolism) in Chaetomium globosum CBS 148.51.
